One subsystem of EMBL GEMs Kordia jejudonensis SSK3 3, a genome-scale metabolic model of Kordia jejudonensis SSK3 3: 13 reactions and 8 genes.
The model file names no subsystems; reactions are grouped by the subsystem or pathway that their identifiers have in BiGG, VMH, KEGG or MetaCyc, so a group may be only a fragment of its pathway.

1. Dihydrofolate reductase
   7,8-Dihydrofolate + NADP+ <-> NADPH + Folate  (cytosol)
   Genes: WP_046755036.1

2. Glycolaldehyde dehydrogenase, EC 1.2.1.21
   Glycolaldehyde + H2O + NAD+ -> Glycolate + 2 H+ + NADH  (cytosol)
   Genes: WP_082113322.1

3. 2-amino-4-hydroxy-6-hydroxymethyldihydropteridine diphosphokinase
   ATP + 2 Amino 4 hydroxy 6 hydroxymethyl 7 8 dihydropteridine -> AMP + H+ + 2 Amino 4 hydroxy 6 hydroxymethyl 7 8 dihydropteridine diphosphate  (cytosol)

4. Dihydropteroate synthase, EC 2.5.1.15
   4-Aminobenzoate + 2 Amino 4 hydroxy 6 hydroxymethyl 7 8 dihydropteridine diphosphate -> Dihydropteroate + Diphosphate  (cytosol)
   Genes: WP_082113310.1

5. Methylenetetrahydrofolate dehydrogenase (NADP), EC 1.5.1.5
   5,10-Methylenetetrahydrofolate + NADP+ <-> 5,10-Methenyltetrahydrofolate + NADPH  (cytosol)
   Genes: WP_046758326.1

6. Methenyltetrahydrofolate cyclohydrolase, EC 3.5.4.9
   H2O + 5,10-Methenyltetrahydrofolate <-> 10-Formyltetrahydrofolate + H+  (cytosol)
   Genes: WP_046758326.1

7. Formyltetrahydrofolate deformylase, EC 3.5.1.10
   10-Formyltetrahydrofolate + H2O -> Formate + H+ + 5,6,7,8-Tetrahydrofolate  (cytosol)
   Genes: WP_082113194.1

8. Formate-tetrahydrofolate ligase, EC 6.3.4.3
   ATP + Formate + 5,6,7,8-Tetrahydrofolate -> 10-Formyltetrahydrofolate + ADP + Phosphate  (cytosol)
   Genes: WP_046758326.1

9. Tetrahydrofolate aminomethyltransferase, EC 2.1.2.10
   H2O + 5,10-Methenyltetrahydrofolate -> 5-Formyltetrahydrofolate + H+  (cytosol)
   Genes: WP_046757233.1

10. Aminomethyltransferase, EC 2.1.2.10
   5-Formyltetrahydrofolate + H+ -> H2O + 5,10-Methenyltetrahydrofolate  (cytosol)
   Genes: WP_046754860.1

11. 5 formethyltetrahydrofolate cyclo ligase, EC 6.3.3.2
   5-Formyltetrahydrofolate + ATP -> ADP + 5,10-Methenyltetrahydrofolate + Phosphate  (cytosol)
   Genes: WP_046754860.1

12. 5,10-methylenetetrahydrofolate reductase (NADH), EC 1.5.1.20
   2 H+ + 5,10-Methylenetetrahydrofolate + NADH -> 5-Methyltetrahydrofolate + NAD+  (cytosol)
   Genes: WP_046758097.1

13. 5,10-methylenetetrahydrofolate reductase (NADH), EC 1.5.1.20
   H+ + 5,10-Methylenetetrahydrofolate + NADH -> 5-Methyltetrahydrofolate + NAD+  (cytosol)
   Genes: WP_046758097.1

Genes: WP_046755036.1, WP_082113310.1, WP_046754860.1, WP_082113194.1, WP_046758326.1, WP_082113322.1, WP_046758097.1, WP_046757233.1

Subsystem: Folate Metabolism